Pathway: Virion - Herpesvirus - Chrysemys picta (western painted turtle)
KEGG pathway cpic03266
Organism: Chrysemys picta (western painted turtle) (Eukaryotes > Animals > Reptiles > Testudines)
Derived from the reference map by orthology, which does not show that the pathway is active here.
Class: Genetic Information Processing > Information processing in viruses

[Genes]
IDE (101951441): insulysin [K01408; EC 3.4.24.56]
101933968: tumor necrosis factor receptor superfamily member 5 [K05152]
101948670: tumor necrosis factor receptor superfamily member 14-like [K05152]
NECTIN1 (101933358): poliovirus receptor-related protein 1 [K06081]
ITGA5 (101936839): LOW QUALITY PROTEIN: integrin alpha-5 [K06484]
ITGB3 (101953490): integrin beta-3 [K06493]
NECTIN2 (101937341): poliovirus receptor-related protein 2 [K06531]
IGF2R (101944771): cation-independent mannose-6-phosphate receptor [K06564]
